MapMan bin: 18 > 4 > 1 > 9
Species: Solanum tuberosum
Database: MapMan bin assignment (Mercator4 v7, UniTato)
Identifier: 18.4.1.9
Parent bin: Protein modification > phosphorylation > TKL protein kinase activities

Genes assigned to this bin (8):
Soltu.DM.01G002930 Soltu.DM.01G048540 Soltu.DM.06G029460 Soltu.DM.09G017030 Soltu.DM.09G029750 Soltu.DM.10G025430 Soltu.DM.11G007950 Soltu.DM.12G002550
